Chromatin organisation > DNA methylation > RNA-directed DNA methylation (RdDM) pathway > DNA methylation accessory complex (DDR)
Glycine max, MapMan bin assignment (PLAZA 5.0)

Identifier: 12.5.1.14
Parent bin: Chromatin organisation > DNA methylation > RNA-directed DNA methylation (RdDM) pathway
Child terms with annotated genes: Chromatin organisation > DNA methylation > RNA-directed DNA methylation (RdDM) pathway > DNA methylation accessory complex (DDR) > component DRD1 (2); Chromatin organisation > DNA methylation > RNA-directed DNA methylation (RdDM) pathway > DNA methylation accessory complex (DDR) > component DMS3 (3); Chromatin organisation > DNA methylation > RNA-directed DNA methylation (RdDM) pathway > DNA methylation accessory complex (DDR) > component RDM1 (2)

Chromatin organisation > DNA methylation > RNA-directed DNA methylation (RdDM) pathway > DNA methylation accessory complex (DDR) > component DRD1 (2):
LOC100795356, LOC100780454

Chromatin organisation > DNA methylation > RNA-directed DNA methylation (RdDM) pathway > DNA methylation accessory complex (DDR) > component DMS3 (3):
- LOC100794789 (protein DEFECTIVE IN MERISTEM SILENCING 3)
- LOC100809510 (protein DEFECTIVE IN MERISTEM SILENCING 3)
- LOC100813482 (protein DEFECTIVE IN MERISTEM SILENCING 3)

Chromatin organisation > DNA methylation > RNA-directed DNA methylation (RdDM) pathway > DNA methylation accessory complex (DDR) > component RDM1 (2):
- LOC100780782 (protein RDM1)
- LOC100500129 (uncharacterized LOC100500129)
